One subsystem of ecModel (Yeast-Species-GEMs, ec_Dekkera_bruxellensis_GEM), a genome-scale metabolic model of Brettanomyces bruxellensis: 34 reactions and 33 genes.

- ATP + L-arginine + tRNA(Arg) → AMP + Arg-tRNA(Arg) + diphosphate in the cytoplasm. arginyl-tRNA synthetase (EC 6.1.1.19), encoded by A0A3F2Y6Z3_DEKBR.
- ATP + L-arginine + tRNA(Arg) → AMP + Arg-tRNA(Arg) + diphosphate in the mitochondrion. arginyl-tRNA synthetase (EC 6.1.1.19), encoded by A0A3F2Y6Z3_DEKBR.
- ATP + L-asparagine + tRNA(Asn) → AMP + Asn-tRNA(Asn) + diphosphate in the cytoplasm. Asparaginyl-tRNA synthetase (EC 6.1.1.22), encoded by ARG4 [A0A3F2Y875_DEKBR].
- ATP + L-aspartate + tRNA(Asp) → AMP + Asp-tRNA(Asp) + diphosphate in the cytoplasm. Aspartyl-tRNA synthetase (EC 6.1.1.12), encoded by A0A3F2Y535_DEKBR.
- ATP + L-aspartate + tRNA(Asp) → AMP + Asp-tRNA(Asp) + diphosphate in the mitochondrion. Aspartyl-tRNA synthetase (EC 6.1.1.12), encoded by A0A3F2Y8P8_DEKBR.
- ATP + L-cysteine + tRNA(Cys) → AMP + Cys-tRNA(Cys) + diphosphate in the cytoplasm. cysteinyl-tRNA synthetase (EC 6.1.1.16), encoded by A0A3F2Y311_DEKBR.
- ATP + L-glutamine + tRNA(Gln) → AMP + diphosphate + Gln-tRNA(Gln) in the cytoplasm. glutaminyl-tRNA synthetase (EC 6.1.1.18), encoded by A0A3F2XY24_DEKBR.
- ATP + L-glutamate + tRNA(Glu) → AMP + diphosphate + Glu-tRNA(Glu) in the cytoplasm. glutamyl-tRNA synthetase (EC 6.1.1.17), encoded by A0A3F2XWD7_DEKBR.
- ATP + L-glutamate + tRNA(Glu) → AMP + diphosphate + Glu-tRNA(Glu) in the mitochondrion. glutamyl-tRNA synthetase (EC 6.1.1.17), encoded by A0A3F2Y4Q6_DEKBR.
- ATP + L-glycine + tRNA(Gly) → AMP + diphosphate + Gly-tRNA(Gly) in the cytoplasm. glycyl-tRNA synthetase (EC 6.1.1.14), encoded by A0A3F2Y5M3_DEKBR.
- ATP + L-histidine + tRNA(His) → AMP + diphosphate + His-tRNA(His) in the cytoplasm. histidyl-tRNA synthetase (EC 6.1.1.21), encoded by A0A3F2XZN8_DEKBR.
- ATP + L-histidine + tRNA(His) → AMP + diphosphate + His-tRNA(His) in the mitochondrion. histidyl-tRNA synthetase (EC 6.1.1.21), encoded by A0A3F2XZN8_DEKBR.
- ATP + L-isoleucine + tRNA(Ile) → AMP + diphosphate + Ile-tRNA(Ile) in the cytoplasm. isoleucyl-tRNA synthetase (EC 6.1.1.5), encoded by Dekkera_bruxellensis@Seq_2447.
- ATP + L-isoleucine + tRNA(Ile) → AMP + diphosphate + Ile-tRNA(Ile) in the mitochondrion. isoleucyl-tRNA synthetase (EC 6.1.1.5), encoded by A0A3F2Y0M3_DEKBR.
- ATP + L-leucine + tRNA(Leu) → AMP + diphosphate + Leu-tRNA(Leu) in the cytoplasm. leucyl-tRNA synthetase (EC 6.1.1.4), encoded by A0A3F2XWI8_DEKBR.
- ATP + L-leucine + tRNA(Leu) → AMP + diphosphate + Leu-tRNA(Leu) in the mitochondrion. leucyl-tRNA synthetase (EC 6.1.1.4), encoded by A0A3F2Y8C0_DEKBR.
- ATP + L-lysine + tRNA(Lys) → AMP + diphosphate + Lys-tRNA(Lys) in the cytoplasm. lysyl-tRNA synthetase (EC 6.1.1.6), encoded by Dekkera_bruxellensis@Seq_126.
- ATP + L-lysine + tRNA(Lys) → AMP + diphosphate + Lys-tRNA(Lys) in the mitochondrion. lysyl-tRNA synthetase (EC 6.1.1.6), encoded by A0A3F2Y3T1_DEKBR.
- ATP + L-methionine + tRNA(Met) → AMP + diphosphate + Met-tRNA(Met) in the cytoplasm. methionyl-tRNA synthetase (EC 6.1.1.10), encoded by A0A3F2Y5P8_DEKBR or A0A3F2Y5P8_DEKBR.
- ATP + L-methionine + tRNA(Met) → AMP + diphosphate + Met-tRNA(Met) in the mitochondrion. methionyl-tRNA synthetase (EC 6.1.1.10), encoded by A0A3F2XX85_DEKBR.
- 10-formyl-THF + Met-tRNA(Met) → fMet-tRNA(fMet) + H+ + THF in the mitochondrion. methionyl-tRNA formyltransferase (EC 2.1.2.9), encoded by A0A3F2Y2D3_DEKBR.
- ATP + L-phenylalanine + tRNA(Phe) → AMP + diphosphate + Phe-tRNA(Phe) in the cytoplasm. phenylalanyl-tRNA synthetase (EC 6.1.1.20), encoded by FRS2 [A0A3F2Y641_DEKBR] and Dekkera_bruxellensis@Seq_2202.
- ATP + L-phenylalanine + tRNA(Phe) → AMP + diphosphate + Phe-tRNA(Phe) in the mitochondrion. phenylalanyl-tRNA synthetase (EC 6.1.1.20), encoded by A0A3F2XYR4_DEKBR.
- ATP + L-proline + tRNA(Pro) → AMP + diphosphate + H+ + Pro-tRNA(Pro) in the cytoplasm. prolyl-tRNA synthetase (EC 6.1.1.15), encoded by Dekkera_bruxellensis@Seq_3129.
- ATP + L-serine + tRNA(Ser) → AMP + diphosphate + Ser-tRNA(Ser) in the cytoplasm. seryl-tRNA synthetase (EC 6.1.1.11), encoded by SES1 [A0A3F2Y914_DEKBR] or Dekkera_bruxellensis@Seq_1301.
- ATP + L-threonine + tRNA(Thr) → AMP + diphosphate + Thr-tRNA(Thr) in the cytoplasm. threonyl-tRNA synthetase (EC 6.1.1.3), encoded by A0A3F2Y9L8_DEKBR.
- ATP + L-threonine + tRNA(Thr) → AMP + diphosphate + Thr-tRNA(Thr) in the mitochondrion. threonyl-tRNA synthetase (EC 6.1.1.3), encoded by A0A3F2Y190_DEKBR.
- ATP + L-tryptophan + tRNA(Trp) → AMP + diphosphate + Trp-tRNA(Trp) in the cytoplasm. tryptophanyl-tRNA synthetase (EC 6.1.1.2), encoded by A0A3F2XYC0_DEKBR.
- ATP + L-tryptophan + tRNA(Trp) → AMP + diphosphate + Trp-tRNA(Trp) in the mitochondrion. tryptophanyl-tRNA synthetase (EC 6.1.1.2), encoded by A0A3F2Y9F6_DEKBR.
- ATP + L-valine + tRNA(Val) → AMP + diphosphate + Val-tRNA(Val) in the cytoplasm. valyl-tRNA synthetase (EC 6.1.1.9), encoded by A0A3F2Y6I0_DEKBR.
- ATP + L-valine + tRNA(Val) → AMP + diphosphate + Val-tRNA(Val) in the mitochondrion. valyl-tRNA synthetase (EC 6.1.1.9), encoded by A0A3F2Y6I0_DEKBR.
- ATP + L-alanine + tRNA(Ala) + 2.3148e-06 prot_A0A3F2Y719 → Ala-tRNA(Ala) + AMP + diphosphate in the cytoplasm. alanyl-tRNA synthetase (No1), encoded by A0A3F2Y719_DEKBR.
- 4-guanidinobutanamide + H2O + 2.354e-05 prot_A0A3F2Y8Z5 → 4-guanidinobutanoic acid + ammonium in the cytoplasm. amidase (No1), encoded by A0A3F2Y8Z5_DEKBR.
- ATP + L-tyrosine + tRNA(Tyr) + 6.1728e-06 prot_A0A3F2Y086 → AMP + diphosphate + Tyr-tRNA(Tyr) in the cytoplasm. tyrosyl-tRNA synthetase (No1), encoded by A0A3F2Y086_DEKBR.

Genes: A0A3F2Y6Z3_DEKBR, ARG4, A0A3F2Y535_DEKBR, A0A3F2Y8P8_DEKBR, A0A3F2Y311_DEKBR, A0A3F2XY24_DEKBR, A0A3F2XWD7_DEKBR, A0A3F2Y4Q6_DEKBR, A0A3F2Y5M3_DEKBR, A0A3F2XZN8_DEKBR, Dekkera_bruxellensis@Seq_2447, A0A3F2Y0M3_DEKBR, A0A3F2XWI8_DEKBR, A0A3F2Y8C0_DEKBR, Dekkera_bruxellensis@Seq_126, A0A3F2Y3T1_DEKBR, A0A3F2Y2D3_DEKBR, A0A3F2Y5P8_DEKBR, A0A3F2XX85_DEKBR, FRS2, Dekkera_bruxellensis@Seq_2202, A0A3F2XYR4_DEKBR, Dekkera_bruxellensis@Seq_3129, SES1, Dekkera_bruxellensis@Seq_1301, A0A3F2Y9L8_DEKBR, A0A3F2Y190_DEKBR, A0A3F2XYC0_DEKBR, A0A3F2Y9F6_DEKBR, A0A3F2Y6I0_DEKBR, A0A3F2Y719_DEKBR, A0A3F2Y8Z5_DEKBR, A0A3F2Y086_DEKBR

Subsystem: Aminoacyl-tRNA biosynthesis